A KEGG organism pathway
Organism: Streptococcus ruminantium (Prokaryotes > Bacteria > Bacilli > Streptococcus)
Genes are placed on KEGG's reference pathway by orthology. The organism may not use every step.

Reactions:
  Carbamoyl phosphate => Carbamate. ATP + Carbamate <=> ADP + Carbamoyl phosphate (R01395, EC 2.7.2.2). Catalysed by carbamate kinase: SR187_6855.
  Ammonia => L-Glutamine. ATP + L-Glutamate + Ammonia <=> ADP + Orthophosphate + L-Glutamine (R00253, EC 6.3.1.2). Catalysed by glutamine synthetase: SR187_1005.
  L-Glutamate <=> Ammonia. L-Glutamate + NADP+ + H2O <=> 2-Oxoglutarate + Ammonia + NADPH + H+ (R00248, EC 1.4.1.4). Catalysed by glutamate dehydrogenase (NADP+): SR187_1320.
  CO2 => HCO3-. HCO3- + H+ <=> CO2 + H2O (R10092, EC 4.2.1.1). Catalysed by carbonic anhydrase: SR187_9360.

The pathway described above: Nitrogen metabolism - Streptococcus ruminantium
KEGG pathway srq00910
Class: Metabolism > Energy metabolism
